Organism: Candidatus Brocadia fulgida. Proteins placed by automatic annotation (unreviewed entries).

Sub-pathway: D-glyceraldehyde 3-phosphate and glycerone phosphate from D-glucose
Step 2 of 4: glucose-6-phosphate isomerase (EC 5.3.1.9). Genes: tal (BROFUL_01221, A0A0M2UVH3), gpi (BROFUL_01792, A0A0M2UWZ6)
  alpha-D-glucose 6-phosphate = beta-D-fructose 6-phosphate [RHEA:11816]
Step 3 of 4: 6-phosphofructokinase (EC 2.7.1.11). Genes: pfkA (BROFUL_00032, A0A0M2UZH5)
  beta-D-fructose 6-phosphate + ATP = beta-D-fructose 1,6-bisphosphate + ADP + H(+) [RHEA:16109]

Sub-pathway: D-glyceraldehyde 3-phosphate from glycerone phosphate
Step 1 of 1: triose-phosphate isomerase (EC 5.3.1.1). Genes: tpiA (BROFUL_00812, A0A0M2UZR1)
  D-glyceraldehyde 3-phosphate = dihydroxyacetone phosphate [RHEA:18585]

Sub-pathway: pyruvate from D-glyceraldehyde 3-phosphate
Step 2 of 5: phosphoglycerate kinase (EC 2.7.2.3). Genes: pgk (BROFUL_00150, A0A0M2UZU4)
  (2R)-3-phosphoglycerate + ATP = (2R)-3-phospho-glyceroyl phosphate + ADP [RHEA:14801]
Step 3 of 5: phosphoglycerate mutase (2,3-diphosphoglycerate-dependent) (EC 5.4.2.11); phosphoglycerate mutase (2,3-diphosphoglycerate-independent) (EC 5.4.2.12). Genes: gpm (BROFUL_00496, A0A0M2V237)
  (2R)-2-phosphoglycerate = (2R)-3-phosphoglycerate [RHEA:15901]
Step 4 of 5: phosphopyruvate hydratase (EC 4.2.1.11). Genes: eno (BROFUL_02958, A0A0M2UV38)
  (2R)-2-phosphoglycerate = phosphoenolpyruvate + H2O [RHEA:10164]
Step 5 of 5: pyruvate kinase (EC 2.7.1.40). Genes: BROFUL_01868 (A0A0M2UWQ8)
  pyruvate + ATP = phosphoenolpyruvate + ADP + H(+) [RHEA:18157]

Pathway: glycolysis (carbohydrate degradation) in Candidatus Brocadia fulgida.
